Organism: Halogeometricum borinquense DSM 11551, genome GCF_000172995.2 (Euryarchaeota); 2 of 3 orthologous groups of one pathway present.

- ThrB, Homoserine kinase (COG0083; EC 2.7.1.39): HBOR_RS03610 (WP_006055085.1, 291 aa)
  L-homoserine + ATP = O-phospho-L-homoserine + ADP + H(+)
- ThrC, Threonine synthase (COG0498; EC 4.2.3.1): HBOR_RS01395 (WP_006055680.1, 421 aa), HBOR_RS11590 (WP_006056586.1, 391 aa), HBOR_RS13005 (WP_006056300.1, 363 aa)
  O-phospho-L-homoserine + H2O = L-threonine + phosphate
Not found in this genome: SrkA (COG2334)

Pathway or system: Threonine biosynthesis.
